Organism: Halogranum rubrum. Proteins placed by automatic annotation (unreviewed entries).

Sub-pathway: D-ribose 5-phosphate from D-ribulose 5-phosphate (non-oxidative stage)
Step 1 of 1: ribose-5-phosphate isomerase (EC 5.3.1.6). Genes: rpiA (SAMN04487950_3093, A0A1I4G7C4)
  aldehydo-D-ribose 5-phosphate = D-ribulose 5-phosphate [RHEA:14657]

Sub-pathway: D-ribulose 5-phosphate from D-glucose 6-phosphate (oxidative stage)
Step 1 of 3: glucose-6-phosphate dehydrogenase [NAD(P)(+)] (EC 1.1.1.363). Genes: SAMN04487950_2875 (A0A1I4FWZ6)
  D-glucose 6-phosphate + NAD(+) = 6-phospho-D-glucono-1,5-lactone + NADH + H(+) [RHEA:38215]

Not placed at a step:
Member: phosphogluconate dehydrogenase (NAD(+)-dependent, decarboxylating) (EC 1.1.1.343). Genes: SAMN04487950_0013 (A0A1I4APJ8)
  6-phospho-D-gluconate + NAD(+) = D-ribulose 5-phosphate + CO2 + NADH [RHEA:33023]

Pathway: pentose phosphate pathway (carbohydrate degradation) in Halogranum rubrum.
